Organism: Sus scrofa

Receptors in cell-cell communication lists:
- LRP1: listed by ConnectomeDB2025; inferred from the human pair; PMID 16239148, 22045000, 22234309
- SCARF1: listed by ConnectomeDB2025; inferred from the human pair; PMID 15371419

Ligand: CALR
Protein name: Calreticulin